Organism: Rattus norvegicus (translated from human by orthology)
Modification: phosphorylation
Evidence: text mining, prediction, high-throughput screens or automatic expansion of pathway diagrams; not curated as such by hand; the effect may be indirect

Proteins and sites reported downstream:
Acaca: Ser25 [KEA; PMID 17570479]
Add1: Ser586 [KEA; PMID 17570479]
Akap8: Ser326 [KEA; PMID 17570479]
Akt1s1: Ser204 [KEA; PMID 17570479]
Arhgap35: Ser1134 [KEA; PMID 17570479]
Arhgef7: Ser516 [KEA; PMID 17570479]
Asgr2: Ser13 [KEA; PMID 17570479]
Caap1: Ser125 [KEA; PMID 17570479]
Cbx3: Ser95 [KEA; PMID 17570479]
Ccnf: Ser704 [REACH; PMID 30257202]
Chd1: Ser214 [KEA; PMID 17570479]; Ser215 [KEA; PMID 17570479]
Chga: Ser353 [KEA; PMID 17570479]
Ctr9: Thr925 [KEA; PMID 17570479]; Ser943 [KEA; PMID 17570479]; Ser1041 [KEA; PMID 17570479]; Ser1057 [KEA; PMID 17570479]
D3ZR02: Ser269 [KEA; PMID 17570479]
D4AE00: Ser272 [KEA; PMID 17570479]
Ddx46: Ser804 [KEA; PMID 17570479]
Dhx16: Ser103 [KEA; PMID 17570479]
Dpp3: Thr425 [KEA; PMID 17570479]
EDL88794: Ser649 [KEA; PMID 17570479]
ENSRNOP00000028595: Ser134 [KEA; PMID 17570479]
Egr2: Ser266 [KEA; PMID 17570479]
Eif3c: Ser39 [KEA; PMID 17570479]; Ser166 [KEA; PMID 17570479]
Eif4b: Ser597 [KEA; PMID 17570479]
Eps15: Ser561 [KEA; PMID 17570479]
G3V661: Ser703 [KEA; PMID 17570479]; Ser706 [KEA; PMID 17570479]
Gys1: Ser657 [KEA; PMID 17570479]
Hdgf: Ser132 [KEA; PMID 17570479]; Ser133 [KEA; PMID 17570479]
Hdlbp: Ser31 [KEA; PMID 17570479]
Lig1: Ser913 [PhosphoNetworks]
Map4k4: Ser744 [KEA; PMID 17570479]
Mapk3: Thr203 [KEA; PMID 17570479]
Mcm2: Ser140 [KEA; PMID 17570479]
Mcrs1: Ser282 [KEA; PMID 17570479]
Mfap1a: Ser116 [KEA; PMID 17570479]; Ser132 [KEA; PMID 17570479]; Ser133 [KEA; PMID 17570479]
Mre11: Ser686 [KEA; PMID 17570479]
NP+001100380: Ser356 [KEA; PMID 17570479]; Ser357 [KEA; PMID 17570479]
NP+001102231: Ser833 [KEA; PMID 17570479]
NP+001258032: Ser2410 [RLIMS-P; PMID 22675025]
Naca: Ser2114 [KEA; PMID 17570479]
Nefl: Ser473 [KEA; PMID 17570479]
Nfatc4: Ser289 [PhosphoNetworks]
Paxbp1: Ser558 [KEA; PMID 17570479]; Ser559 [KEA; PMID 17570479]
Ppig: Ser255 [KEA; PMID 17570479]; Ser257 [KEA; PMID 17570479]
Q6P685: Ser2 [KEA; PMID 17570479]
Rbm10: Ser658 [KEA; PMID 17570479]; Ser660 [KEA; PMID 17570479]
Rere: Ser655 [KEA; PMID 17570479]
Rfc1: Ser108 [KEA; PMID 17570479]
Rnf113a2: Ser253 [KEA; PMID 17570479]
Rplp0: Ser304 [KEA; PMID 17570479]
Rplp1: Ser101 [KEA; PMID 17570479]; Ser104 [KEA; PMID 17570479]
Rplp2: Ser105 [KEA; PMID 17570479]
Rps10: Ser146 [KEA; PMID 17570479]
Rtn4: Ser836 [KEA; PMID 17570479]
Sart1: Ser602 [KEA; PMID 17570479]
Slc39a7: Ser276 [KEA; PMID 17570479]
Stk4: Ser320 [KEA; PMID 17570479]
Tfip11: Ser210 [KEA; PMID 17570479]
Thra: Ser12 [KEA; PMID 17570479]
Tmx1: Ser245 [KEA; PMID 17570479]
Tomm70: Ser94 [REACH; PMID 33592173]
Tubb3: Ser444 [RLIMS-P; PMID 26586574]
XP+002726765: Ser255 [KEA; PMID 17570479]; Ser259 [KEA; PMID 17570479]
XP+003752558: Ser486 [KEA; PMID 17570479]
Xpc: Ser877 [KEA; PMID 17570479]
Zhx1: Ser47 [PhosphoNetworks]; Ser48 [PhosphoNetworks]
Zranb2: Ser120 [PhosphoNetworks]; Ser153 [PhosphoNetworks]; Ser188 [KEA, PhosphoNetworks; PMID 17570479]

Upstream protein: Csnk2a2